Organism: Allium sativum
Source: MapMan bin assignment (PLAZA 5.0)

Genes assigned to this bin (4):
Asa0G02083, Asa0G02084, Asa5G02995, Asa5G03656

MapMan bin: Cell cycle organisation > organellar DNA replication > DNA recombination > recombination mediator (RAD52)
Identifier: 13.5.7.2
Parent bin: Cell cycle organisation > organellar DNA replication > DNA recombination
